5-phospho-alpha-D-ribose 1-diphosphate biosynthesis in Apilactobacillus kunkeei

Class: Metabolic intermediate biosynthesis. Proteins placed by automatic annotation (unreviewed entries).

Sub-pathway: 5-phospho-alpha-D-ribose 1-diphosphate from D-ribose 5-phosphate (route I)
Step 1 of 1: ribose-phosphate diphosphokinase (EC 2.7.6.1). Genes: prs (RZ71_11190, A0A087EN01), prs (RZ71_08370, A0A0M9DD49)
  D-ribose 5-phosphate + ATP = 5-phospho-alpha-D-ribose 1-diphosphate + AMP + H(+) [RHEA:15609]
